Alternate Carbon Metabolism in Corynebacterium mycetoides DSM 20632
Subsystem of EMBL GEMs Corynebacterium mycetoides DSM 20632, a genome-scale metabolic model of Corynebacterium mycetoides DSM 20632. It holds 51 reactions and 27 genes.
The model file names no subsystems; reactions are grouped by the subsystem or pathway that their identifiers have in BiGG, VMH, KEGG or MetaCyc, so a group may be only a fragment of its pathway.

- D-Glyceraldehyde + H+ + NADH <=> Glycerol + NAD+ in the cytosol. Alcohol dehydrogenase (glycerol) (EC 1.1.1.72), no gene assigned.
- Glycerol + NAD+ => Dihydroxyacetone + H+ + NADH in the cytosol. Glycerol dehydrogenase (EC 1.1.1.6), encoded by WP_092150908.1.
- H2O + NADP+ + Propanal => 2 H+ + NADPH + Propionate (n-C3:0) in the cytosol. Aldehyde dehydrogenase (propanal, NADP), encoded by WP_092150448.1.
- ATP + CoA + Propionate (n-C3:0) => ADP + Phosphate + Propanoyl-CoA in the cytosol. Acetate-CoA ligase (ADP-forming) (EC 6.2.1.13), no gene assigned.
- 2-Oxobutanoate + CoA + Ferredoxin (oxidized form 4:2) <=> CO2 + H+ + Propanoyl-CoA + Ferredoxin (reduced form 4:2) in the cytosol. Pyruvate synthase, no gene assigned.
- 4-Methyl-2-oxopentanoate + CoA + Ferredoxin (oxidized form 4:2) <=> CO2 + H+ + Isovaleryl-CoA + Ferredoxin (reduced form 4:2) in the cytosol. 4-methyl-2-oxopentaoate dehydrogenase (ferredoxin), no gene assigned.
- (S)-3-Methyl-2-oxopentanoate + CoA + Ferredoxin (oxidized form 4:2) <=> CO2 + H+ + 2-Methylbutanoyl-CoA + Ferredoxin (reduced form 4:2) in the cytosol. 3-methyl-2-oxopentanoate dehydrogenase (ferredoxin), no gene assigned.
- Succinyl-CoA + 3-Methylbutanoic acid <=> Succinate + Isovaleryl-CoA in the cytosol. 3-oxoacid CoA-transferase (Succinyl-CoA: 3-methylbutanoate), no gene assigned.
- Propanoyl-CoA + Succinate => Propionate (n-C3:0) + Succinyl-CoA in the cytosol. Propanoyl-CoA: succinate CoA-transferase (EC 2.8.3.1), encoded by WP_092150068.1.
- N-Acetyl-D-mannosamine + ATP => N-Acetyl-D-mannosamine 6-phosphate + ADP + H+ in the cytosol. N-acetyl-D-mannosamine kinase (EC 2.7.1.60), no gene assigned.
- N-Acetyl-D-mannosamine 6-phosphate <=> N-Acetyl-D-glucosamine 6-phosphate in the cytosol. N-acetylmannosamine 6-phosphate epimerase (EC 5.1.3.9), no gene assigned.
- Cytidine + H2O => Cytosine + D-Ribose in the cytosol. Cytidine hydrolase (EC 3.2.2.8), encoded by WP_092147987.1.
- ATP + D-Ribose => ADP + H+ + Alpha-D-Ribose 5-phosphate in the cytosol. Ribokinase (EC 2.7.1.15), encoded by WP_092150881.1.
- H2O + Alpha-D-Ribose 5-phosphate => Phosphate + D-Ribose in the cytosol. Ribose 5-phosphate phosphatase, encoded by WP_092147454.1.
- ATP + Deoxyribose => 2-Deoxy-D-ribose 5-phosphate + ADP + H+ in the cytosol. Deoxyribokinase (EC 2.7.1.15), encoded by WP_092150881.1.
- 2-Deoxy-D-ribose 5-phosphate => Acetaldehyde + Glyceraldehyde 3-phosphate in the cytosol. Deoxyribose-phosphate aldolase (EC 4.1.2.4), encoded by WP_092151403.1.
- Acetaldehyde + H2O + NAD+ => Acetate + 2 H+ + NADH in the cytosol. Aldehyde dehydrogenase (acetaldehyde, NAD) (EC 1.2.1.5), encoded by WP_092150448.1.
- Acetaldehyde + H2O + NADP+ => Acetate + 2 H+ + NADPH in the cytosol. Aldehyde dehydrogenase (acetaldehyde, NADP) (EC 1.2.1.5), encoded by WP_092150448.1.
- H2O + Sucrose 6-phosphate => D-Fructose + D-Glucose 6-phosphate in the cytosol. Beta-fructofuranosidase (EC 3.2.1.26), encoded by WP_092147807.1.
- ATP + D-Fructose => ADP + D-Fructose 6-phosphate + H+ in the cytosol. Hexokinase (D-fructose:ATP) (EC 2.7.1.4), no gene assigned.
- D-Fructose 6-phosphate + H2O => D-Fructose + Phosphate in the cytosol. D-fructose 6-phosphate phosphatase, encoded by WP_092147454.1.
- D-Mannose 6-phosphate <=> D-Fructose 6-phosphate in the cytosol. Mannose-6-phosphate isomerase (EC 5.3.1.8), encoded by WP_092150573.1 or WP_092151099.1.
- D-Glucose 1-phosphate <=> D-Glucose 6-phosphate in the cytosol. Phosphoglucomutase (EC 5.4.2.5), encoded by WP_092150037.1 or WP_092152086.1.
- D-Glucose 6-phosphate + UDPglucose => H+ + Alpha,alpha'-Trehalose 6-phosphate + UDP in the cytosol. Alpha,alpha-trehalose-phosphate synthase (UDP-forming) (EC 2.4.1.15), encoded by WP_092150159.1.
- H2O + Alpha,alpha'-Trehalose 6-phosphate => D-Glucose 6-phosphate + D-Glucose in the cytosol. Trehalose-6-phosphate hydrolase (EC 3.2.1.93), encoded by WP_092151109.1.
- H2O + Alpha,alpha'-Trehalose 6-phosphate => Phosphate + Trehalose in the cytosol. Trehalose-phosphatase (EC 3.1.3.12), encoded by WP_092150165.1.
- Trehalose <=> Maltose in the cytosol. Maltose trehalose isomerase (EC 5.4.99.16), encoded by WP_092149770.1 or WP_092152192.1.
- Maltose + Maltotriose => D-Glucose + Maltotetraose in the cytosol. Amylomaltase (maltotriose) (EC 2.4.1.25), encoded by WP_092149749.1.
- Maltose + Maltotetraose => D-Glucose + Maltopentaose in the cytosol. Amylomaltase (maltotetraose) (EC 2.4.1.25), encoded by WP_092149749.1.
- Maltose + Maltopentaose => D-Glucose + Maltohexaose in the cytosol. Amylomaltase (maltopentaose) (EC 2.4.1.25), encoded by WP_092149749.1.
- Maltose + Maltohexaose => D-Glucose + Maltoheptaose in the cytosol. Amylomaltase (maltohexaose) (EC 2.4.1.25), encoded by WP_092149749.1.
- Maltoheptaose + Phosphate <=> D-Glucose 1-phosphate + Maltohexaose in the cytosol. Maltodextrin phosphorylase (maltoheptaose) (EC 2.4.1.1), encoded by WP_092149219.1.
- Maltopentaose + Phosphate <=> D-Glucose 1-phosphate + Maltotetraose in the cytosol. Maltodextrin phosphorylase (maltopentaose) (EC 2.4.1.1), encoded by WP_092149219.1.
- Maltohexaose + Phosphate <=> D-Glucose 1-phosphate + Maltopentaose in the cytosol. Maltodextrin phosphorylase (maltohexaose) (EC 2.4.1.1), encoded by WP_092149219.1.
- H2O + Maltotetraose => D-Glucose + Maltotriose in the cytosol. Maltodextrin glucosidase (maltotetraose), no gene assigned.
- Maltotetraose => Maltosyltrehalose in the cytosol. Maltooligosyltrehalose synthase (maltotetraose), no gene assigned.
- H2O + Maltosyltrehalose => Maltose + Trehalose in the cytosol. Maltooligosyltrehalose trehalohydrolase (maltosyltrehalose), no gene assigned.
- ATP + D-Fructose 1-phosphate => ADP + D-Fructose 1,6-bisphosphate + H+ in the cytosol. Fructose-1-phosphate kinase (EC 2.7.1.56), encoded by WP_092148867.1.
- Glycerol 3-phosphate + H2O => Glycerol + Phosphate in the cytosol. Glycerol-3-phosphatase (EC 3.1.3.21), encoded by WP_092147454.1.
- H2O + Melibiose => D-Galactose + D-Glucose in the cytosol. A-galactosidase (melibiose) (EC 3.2.1.22), no gene assigned.
- ATP + D-Galactose <=> ADP + Alpha-D-Galactose 1-phosphate + H+ in the cytosol. Galactokinase (EC 2.7.1.6), no gene assigned.
- ATP + D-Gluconate => 6-Phospho-D-gluconate + ADP + H+ in the cytosol. Gluconokinase (EC 2.7.1.12), encoded by WP_092150913.1.
- (3S)-3-Hydroxyadipyl-CoA + NAD+ <=> H+ + NADH + 3-Oxoadipyl-CoA in the cytosol. 3-hydroxyadipyl-CoA dehydrogenase (NAD+) (EC 1.1.1.35), encoded by WP_092150837.1.
- H+ + Hydroxypyruvate + NADPH => (R)-Glycerate + NADP+ in the cytosol. Hydroxypyruvate reductase (NADPH) (EC 1.1.1.81), no gene assigned.
- H2O + L-Lactaldehyde + NAD+ => 2 H+ + L-Lactate + NADH in the cytosol. Lactaldehyde dehydrogenase (EC 1.2.1.22), encoded by WP_092150448.1.
- D-Mannose 1-phosphate <=> D-Mannose 6-phosphate in the cytosol. Phosphomannomutase (EC 5.4.2.8), encoded by WP_092151645.1 or WP_092151824.1.
- H2O + D-Mannose 6-phosphate => D-Mannose + Phosphate in the cytosol. Mannose 6-phosphate phosphatase, encoded by WP_092147454.1 or WP_092148284.1.
- ATP + D-Mannose => ADP + H+ + D-Mannose 6-phosphate in the cytosol. Hexokinase (D-mannose:ATP) (EC 2.7.1.7), no gene assigned.
- H2O + Sucrose => D-Fructose + D-Glucose in the cytosol. Sucrose hydrolyzing enzyme (EC 3.2.1.48), encoded by WP_092147807.1.
- UDPglucose <=> UDPgalactose in the cytosol. UDPglucose 4-epimerase (EC 5.1.3.2), encoded by WP_092148844.1 or WP_092151459.1.
- H2O + Uridine => D-Ribose + Uracil in the cytosol. Uridine hydrolase (EC 3.2.2.3), encoded by WP_092147987.1.

Genes: WP_092150448.1, WP_092149749.1, WP_092147987.1, WP_092150881.1, WP_092151403.1, WP_092147454.1, WP_092147807.1, WP_092148867.1, WP_092150908.1, WP_092150913.1, WP_092150837.1, WP_092150573.1, WP_092151099.1, WP_092149219.1, WP_092148284.1, WP_092149770.1, WP_092152192.1, WP_092150037.1, WP_092152086.1, WP_092151645.1, WP_092151824.1, WP_092150068.1, WP_092151109.1, WP_092150165.1, WP_092150159.1, WP_092148844.1, WP_092151459.1